# Fatty acid degradation - Dialister pneumosintes
KEGG pathway dpn00071
Organism: Dialister pneumosintes (Prokaryotes > Bacteria > other Bacillota > Dialister)
The steps and any description are KEGG's general ones. This genome's genes are matched to them by orthology.
Class: Metabolism > Lipid metabolism

## Reactions
* Hexadecanoic acid <=> Palmitoyl-CoA. ATP + Hexadecanoic acid + CoA <=> AMP + Palmitoyl-CoA + Diphosphate (R01280, EC 6.2.1.3). Catalysed by long-chain-fatty-acid---CoA ligase: BCB69_06000.
* Aldehyde <=> Fatty acid. Aldehyde + NAD+ + H2O <=> Fatty acid + NADH + H+ (R00631, EC 1.2.1.3). Catalysed by aldehyde dehydrogenase (NAD+): BCB69_00320.

## Modules complete in this genome
* beta-Oxidation, acyl-CoA synthesis (M00086)
